Mitophagy - yeast - Metarhizium brunneum
KEGG pathway mbrn04139
Organism: Metarhizium brunneum (Eukaryotes > Fungi > Ascomycetes > Sordariomycetes)
Projected from a reference pathway through KEGG orthologs, so not all of it need apply to this organism.
Class: Cellular Processes > Transport and catabolism

Mitophagy, which refers to the selective elimination of impaired or excessive mitochondria, is considered to be the main mechanism for mitochondria quality and quantity control. In yeast, oxidative stress or inhibition of TOR induces expression of Agt32, the indispensable mitochondrial outer membrane receptor. Direct phosphorylation of Atg32 by CK2 triggers mitophagy, and two mitogen-activated protein kinase (MAPK) signal transduction pathways are also important in this process. Atg11 is an adaptor protein for selective autophagy, and recruits the cargo to the phagophore assembly site (PAS), where the autophagosome is generated. Then Atg32-Atg8 interaction enhances the formation of the autophagosome surrounding the mitochondria, which finally fuses with vacuoles for degradation. Atg32-Atg11 interaction may also be regulated by Yme1-mediated processing of Atg32, as well as by mitochondrial fission machinery. Some factors have been suggested to positively or negatively regulate the mitophagy via different mechanisms, including Atg1, Atg33, Mss4, Fmc1, Mdm38, Mip1, and Ubp3-Bre5 deubiquitination complex.

## Interactions and regulation (reference wiring, genes placed by orthology)
- Key: -> activation, -| inhibition, => induced expression, =| repressed expression, --- binding, -+- dissociation, ..> indirect effect, -/- lost interaction, ... state change.
- Sirolimus (JAN/USAN/INN) is linked to tor2 (relation type not given)
- tor2 -> the complex of smd3 + pst1
- G6M90_00g047500 -> G6M90_00g019020 (indirect effect)
- G6M90_00g019020 -> mkh1 (phosphorylation)
- mkh1 -> MKK1 (phosphorylation)
- MKK1 -> spm1 (phosphorylation)
- wis1 -> HOG1 (phosphorylation)
- HOG1 -> cka/ckb-1/ckb-2 (indirect effect)
- FIS1 -> DNM1
- DNM1 -> ATG11
- MDM12 -> DNM1

## Genes
- its3 (26242186): 1-phosphatidylinositol-4-phosphate 5-kinase [K00889; EC 2.7.1.68]
- mip-1 (26244957): DNA polymerase gamma 1 [K02332; EC 2.7.7.7]
- G6M90_00g019020 (26238082): classical protein kinase C alpha type [K02677; EC 2.7.11.13]
- cka (26242948): casein kinase II subunit alpha [K03097; EC 2.7.11.1]
- ckb-1 (26239876): casein kinase II subunit beta [K03115]
- ckb-2 (26243325): casein kinase II subunit beta [K03115]
- HOG1 (26237523): p38 MAP kinase [K04441; EC 2.7.11.24]
- spm1 (26241316): mitogen-activated protein kinase 7 [K04464; EC 2.7.11.24]
- tor2 (26239986): serine/threonine-protein kinase mTOR [K07203; EC 2.7.11.1]
- ATG1 (26244924): serine/threonine-protein kinase ULK2 [K08269; EC 2.7.11.1]
- MKK1 (26238520): mitogen-activated protein kinase kinase [K08294; EC 2.7.12.2]
- ATG11 (26240501): autophagy-related protein 11 [K08330]
- ATG8 (26241825): GABA(A) receptor-associated protein [K08341]
- YME1 (26244120): ATP-dependent metalloprotease [K08955; EC 3.4.24.-]
- smd3 (26237942): small nuclear ribonucleoprotein D3 [K11088]
- wis1 (26243056): mitogen-activated protein kinase kinase [K11227; EC 2.7.12.2]
- mkh1 (26240256): mitogen-activated protein kinase kinase kinase [K11229; EC 2.7.11.25]
- tcsB (26245403): osomolarity two-component system, sensor histidine kinase SLN1 [K11231; EC 2.7.13.3]
- G6M90_00g047500 (26242209): cell wall integrity and stress response component [K11244]
- pst1 (26245931): paired amphipathic helix protein Sin3a [K11644]
- G6M90_00g077820 (26241356): ubiquitin carboxyl-terminal hydrolase 10 [K11841; EC 3.4.19.12]
- DNM1 (26243291): dynamin 1-like protein [K17065; EC 3.6.5.5]
- MDM12 (26237464): mitochondrial distribution and morphology protein 12 [K17765]
- mdm28 (26237369): mitochondrial proton/calcium exchanger protein [K17800]
- FIS1 (26239249): mitochondrial fission 1 protein [K17969]
- ptc4 (26242348): protein phosphatase PTC6 [K19708; EC 3.1.3.16, 3.1.3.43]
- ATG33 (26240648): autophagy-related protein 33 [K19717]
